Alanine and Aspartate Metabolism in Granulibacter bethesdensis CGDNIH1
Subsystem of EMBL GEMs Granulibacter bethesdensis CGDNIH1, a genome-scale metabolic model of Granulibacter bethesdensis CGDNIH1. It holds 7 reactions and 8 genes.
The model file names no subsystems; reactions are grouped by the subsystem or pathway that their identifiers have in BiGG, VMH, KEGG or MetaCyc, so a group may be only a fragment of its pathway.

1. Alanine racemase (ALAR), EC 5.1.1.1
   L-Alanine <=> D-Alanine  (cytosol)
   Genes: WP_080504551.1

2. D-Amino acid dehydrogenase (DAAD), EC 1.4.99.1
   D-Alanine + FAD + H2O => FADH2 + Ammonium + Pyruvate  (cytosol)
   Genes: WP_011631210.1

3. L-alanine transaminase (ALATA_L), EC 2.6.1.2
   2-Oxoglutarate + L-Alanine <=> L-Glutamate + Pyruvate  (cytosol)
   Genes: WP_025318866.1

4. Aspartate transaminase (ASPTA), EC 2.6.1.1
   2-Oxoglutarate + L-Aspartate <=> L-Glutamate + Oxaloacetate  (cytosol)
   Genes: WP_011631088.1 or WP_011631422.1

5. L-asparaginase (ASNN), EC 3.5.1.38
   L-Asparagine + H2O => L-Aspartate + Ammonium  (cytosol)
   Genes: WP_011631122.1

6. Asparagine synthase (glutamine-hydrolysing) (ASNS1), EC 6.3.5.4
   L-Aspartate + ATP + L-Glutamine + H2O => AMP + L-Asparagine + L-Glutamate + H+ + Diphosphate  (cytosol)
   Genes: WP_011632683.1

7. L-aspartate oxidase (ASPO1), EC 1.4.3.2
   L-Aspartate + H2O + O2 => Hydrogen peroxide + Ammonium + Oxaloacetate  (cytosol)
   Genes: WP_011631348.1

Genes: WP_080504551.1, WP_025318866.1, WP_011631122.1, WP_011632683.1, WP_011631348.1, WP_011631088.1, WP_011631422.1, WP_011631210.1